L-phenylalanine degradation in Streptacidiphilus pinicola

Class: Amino-acid degradation. Proteins placed by automatic annotation (unreviewed entries).

Other members. Genes: fahA (DN069_15260, A0A2X0IMM1)
